Valine, leucine and isoleucine biosynthesis - Agrobacterium radiobacter
KEGG pathway arai00290
Organism: Agrobacterium radiobacter (Prokaryotes > Bacteria > Alphaproteobacteria > Agrobacterium)
Projected from a reference pathway through KEGG orthologs, so not all of it need apply to this organism.
Only part of this genome's gene assignments is listed here.
Class: Metabolism > Amino acid metabolism

Valine/isoleucine biosynthesis, pyruvate => valine / 2-oxobutanoate => isoleucine (module M00019, complete in this genome):
Step 1: Pyruvate => (S)-2-Acetolactate. (S)-2-Acetolactate + CO2 <=> 2 Pyruvate (R00226, EC 2.2.1.6). Catalysed by acetolactate synthase I/III small subunit: ilvN (ACN9MK_08515).
Step 2: (S)-2-Acetolactate <=> 3-Hydroxy-3-methyl-2-oxobutanoic acid (R05071, EC 1.1.1.86). Catalysed by ketol-acid reductoisomerase: ilvC (ACN9MK_08430).
Step 3: 3-Hydroxy-3-methyl-2-oxobutanoic acid <=> (R)-2,3-Dihydroxy-3-methylbutanoate. (R)-2,3-Dihydroxy-3-methylbutanoate + NADP+ <=> 3-Hydroxy-3-methyl-2-oxobutanoic acid + NADPH + H+ (R04440, EC 1.1.1.86). Catalysed by ketol-acid reductoisomerase: ilvC.
  Alternative to steps 2-3: (S)-2-Acetolactate => (R)-2,3-Dihydroxy-3-methylbutanoate. (R)-2,3-Dihydroxy-3-methylbutanoate + NADP+ <=> (S)-2-Acetolactate + NADPH + H+ (R04439, EC 1.1.1.86). Catalysed by ketol-acid reductoisomerase: ilvC.
Step 4: (R)-2,3-Dihydroxy-3-methylbutanoate => 3-Methyl-2-oxobutanoic acid. (R)-2,3-Dihydroxy-3-methylbutanoate <=> 3-Methyl-2-oxobutanoic acid + H2O (R04441, EC 4.2.1.9). Catalysed by dihydroxy-acid dehydratase: ilvD (ACN9MK_07870).
Step 5: 3-Methyl-2-oxobutanoic acid => L-Valine. Reaction R01214.
Step 6: New starting compound: 2-Oxobutanoate => (S)-2-Aceto-2-hydroxybutanoate. Pyruvate + 2-Oxobutanoate <=> (S)-2-Aceto-2-hydroxybutanoate + CO2 (R08648, EC 2.2.1.6). Catalysed by acetolactate synthase I/III small subunit: ilvN.
Step 7: (S)-2-Aceto-2-hydroxybutanoate <=> (R)-3-Hydroxy-3-methyl-2-oxopentanoate (R05069, EC 1.1.1.86). Catalysed by ketol-acid reductoisomerase: ilvC.
Step 8: (R)-3-Hydroxy-3-methyl-2-oxopentanoate <=> (R)-2,3-Dihydroxy-3-methylpentanoate. (R)-2,3-Dihydroxy-3-methylpentanoate + NADP+ <=> (R)-3-Hydroxy-3-methyl-2-oxopentanoate + NADPH + H+ (R05068, EC 1.1.1.86). Catalysed by ketol-acid reductoisomerase: ilvC.
Step 9: (R)-2,3-Dihydroxy-3-methylpentanoate => (S)-3-Methyl-2-oxopentanoic acid. (R)-2,3-Dihydroxy-3-methylpentanoate <=> (S)-3-Methyl-2-oxopentanoic acid + H2O (R05070, EC 4.2.1.9). Catalysed by dihydroxy-acid dehydratase: ilvD.
Step 10: (S)-3-Methyl-2-oxopentanoic acid => L-Isoleucine. Reaction R02199.

Leucine biosynthesis, 2-oxoisovalerate => 2-oxoisocaproate (module M00432, complete in this genome):
Step 1: 3-Methyl-2-oxobutanoic acid + Acetyl-CoA => alpha-Isopropylmalate. alpha-Isopropylmalate + CoA <=> Acetyl-CoA + 3-Methyl-2-oxobutanoic acid + H2O (R01213, EC 2.3.3.13). Catalysed by 2-isopropylmalate synthase: leuA (ACN9MK_09615).
Step 2: alpha-Isopropylmalate <=> (2R,3S)-3-Isopropylmalate. alpha-Isopropylmalate <=> 2-Isopropylmaleate + H2O (R03968, EC 4.2.1.33). Catalysed by 3-isopropylmalate/(R)-2-methylmalate dehydratase large subunit: leuC (ACN9MK_11965); 3-isopropylmalate/(R)-2-methylmalate dehydratase small subunit: leuD (ACN9MK_12375). Then: (2R,3S)-3-Isopropylmalate <=> 2-Isopropylmaleate + H2O (R04001, EC 4.2.1.33). Catalysed by 3-isopropylmalate/(R)-2-methylmalate dehydratase large subunit: leuC; 3-isopropylmalate/(R)-2-methylmalate dehydratase small subunit: leuD.
Step 3: (2R,3S)-3-Isopropylmalate => 4-Methyl-2-oxopentanoate. (2R,3S)-3-Isopropylmalate + NAD+ <=> (2S)-2-Isopropyl-3-oxosuccinate + NADH + H+ (R04426, EC 1.1.1.85). Catalysed by 3-isopropylmalate dehydrogenase: leuB (ACN9MK_12380). Then: 4-Methyl-2-oxopentanoate + CO2 <=> (2S)-2-Isopropyl-3-oxosuccinate (R01652). Non-enzymatic.

Isoleucine biosynthesis, pyruvate => 2-oxobutanoate (module M00535, partly present):
Step 1: Pyruvate => (R)-2-Methylmalate. Reaction R07399.
Step 2: (R)-2-Methylmalate => 2-Methylmaleate. (R)-2-Methylmalate <=> 2-Methylmaleate + H2O (R03896, EC 4.2.1.35). Catalysed by 3-isopropylmalate/(R)-2-methylmalate dehydratase large subunit: leuC; 3-isopropylmalate/(R)-2-methylmalate dehydratase small subunit: leuD.
Step 3: 2-Methylmaleate => D-erythro-3-Methylmalate. 2-Methylmaleate + H2O <=> D-erythro-3-Methylmalate (R03898, EC 4.2.1.35). Catalysed by 3-isopropylmalate/(R)-2-methylmalate dehydratase large subunit: leuC; 3-isopropylmalate/(R)-2-methylmalate dehydratase small subunit: leuD.
Step 4: D-erythro-3-Methylmalate => 2-Oxobutanoate. 2-Oxobutanoate + CO2 + NADH + H+ <=> D-erythro-3-Methylmalate + NAD+ (R00994, EC 1.1.1.85). Catalysed by 3-isopropylmalate dehydrogenase: leuB.

Modules complete in this genome:
  Valine/isoleucine biosynthesis, pyruvate => valine / 2-oxobutanoate => isoleucine (M00019)
  Isoleucine biosynthesis, threonine => 2-oxobutanoate => isoleucine (M00570)
  Leucine biosynthesis, 2-oxoisovalerate => 2-oxoisocaproate (M00432)
